Organism: Tripterygium wilfordii
Source: MapMan bin assignment (PLAZA 5.0)

Genes assigned to this bin (2):
- TWI53G0853
- TWI77G0167

MapMan bin: Secondary metabolism > terpenoids > carotenoid biosynthesis > xanthophylls > neoxanthin synthase (ABA4)
Identifier: 9.1.6.2.4
Parent bin: Secondary metabolism > terpenoids > carotenoid biosynthesis > xanthophylls
